Vitamins and Cofactor Biosynthesis in Desulfosarcina cetonica JCM 12296
Subsystem of EMBL GEMs Desulfosarcina cetonica JCM 12296, a genome-scale metabolic model of Desulfosarcina cetonica JCM 12296. It holds 12 reactions and 10 genes.
The model file names no subsystems; reactions are grouped by the subsystem or pathway that their identifiers have in BiGG, VMH, KEGG or MetaCyc, so a group may be only a fragment of its pathway.

1. Acyl Carrier Protein Synthase (ACPS), EC 3.6.1.-
   Coenzyme A + H2O → 2 H+ + Pantetheine 4'-phosphate + Adenosine 3',5'-bisphosphate  (cytosol)
   Genes: WP_054700516.1

2. Futalosine synthase (FUTS)
   Chorismate + H+ + IMP + Phosphoenolpyruvate → CO2 + 2 Phosphate + Pyruvate + Futalosine  (cytosol)
   Genes: WP_054701980.1

3. Futalosine hydrolase (FUTH), EC 3.2.2.26
   H2O + Futalosine → Hypoxanthine + De-hypoxanthine futalosine  (cytosol)

4. Dehypoxanthinylfutalosine cyclase (DHXFUTC)
   2 S-Adenosyl-L-methionine + 2 Flavodoxin reduced + De-hypoxanthine futalosine → 2 5'-Deoxyadenosine + 2 Flavodoxin semi oxidized + 2 L-Methionine + Cyclic de-hypoxanthine futalosine  (cytosol)
   Genes: WP_054701977.1 or WP_054702540.1

5. 1,4-dihydroxy-6-naphthoate synthase (DHNAS)
   Cyclic de-hypoxanthine futalosine → 1,4-Dihydroxy-2-naphthoate + D-Glyceraldehyde  (cytosol)
   Genes: WP_054691266.1

6. Hydroxymethylpyrimidine kinase (CTP) (HMPK2)
   4-Amino-5-hydroxymethyl-2-methylpyrimidine + CTP → 4-Amino-2-methyl-5-phosphomethylpyrimidine + CDP + H+  (cytosol)
   Genes: WP_054693189.1

7. Hydroxymethylpyrimidine kinase (UTP) (HMPK3)
   4-Amino-5-hydroxymethyl-2-methylpyrimidine + UTP → 4-Amino-2-methyl-5-phosphomethylpyrimidine + H+ + UDP  (cytosol)
   Genes: WP_054693189.1

8. Hydroxymethylpyrimidine kinase (GTP) (HMPK4)
   4-Amino-5-hydroxymethyl-2-methylpyrimidine + GTP → 4-Amino-2-methyl-5-phosphomethylpyrimidine + GDP + H+  (cytosol)
   Genes: WP_054693189.1

9. 5,10-methylenetetrahydrofolate reductase (FADH2) (MTHFR), EC 1.7.99.5
   Flavin adenine dinucleotide reduced + H+ + 5,10-Methylenetetrahydrofolate → 5-Methyltetrahydrofolate + Flavin adenine dinucleotide oxidized  (cytosol)
   Genes: WP_054688738.1 or WP_054693473.1

10. Phosphopantothenate-cysteine ligase (PPNCL), EC 6.3.2.5
   D-4'-Phosphopantothenate + CTP + L-Cysteine → N-((R)-4-Phosphopantothenoyl)-L-cysteine + CDP + H+ + Phosphate  (cytosol)

11. Oxygen Independent coproporphyrinogen-III oxidase (CPPPGOAN2)
   2 S-Adenosyl-L-methionine + Coproporphyrinogen III + 2 Nicotinamide adenine dinucleotide phosphate - reduced + 2 Ferredoxin (oxidized form 4:2) → 2 CO2 + 2 5'-Deoxyadenosine + 2 H+ + 2 L-Methionine + 2 Nicotinamide adenine dinucleotide phosphate + Protoporphyrinogen IX + 2 Ferredoxin (reduced form 4:2)  (cytosol)
   Genes: WP_083455675.1

12. 2C-methyl-D-erythritol 2,4 cyclodiphosphate dehydratase (MECDPDH4)
   2-C-methyl-D-erythritol 2,4-cyclodiphosphate + H+ + Ferredoxin (reduced form 4:2) → 1-hydroxy-2-methyl-2-(E)-butenyl 4-diphosphate + H2O + Ferredoxin (oxidized form 4:2)  (cytosol)
   Genes: WP_054688656.1